Glycolysis in Halobiforma lacisalsi AJ5

Genome GCF_000226975.2 (Euryarchaeota); 10 of 18 orthologous groups present.

- Pgi, Glucose-6-phosphate isomerase (COG0166; EC 5.3.1.9): CHINAEXTREME_RS00985 (WP_007142383.1, 431 aa)
  alpha-D-glucose 6-phosphate = beta-D-fructose 6-phosphate
- RbsK, 6-phosphofructokinase, ribokinase family (COG0524; EC 2.7.1.11): CHINAEXTREME_RS02070 (WP_007142165.1, 300 aa), CHINAEXTREME_RS07600 (WP_007140147.1, 319 aa), CHINAEXTREME_RS09920 (WP_007143387.1, 319 aa)
  beta-D-fructose 6-phosphate + ATP = beta-D-fructose 1,6-bisphosphate + ADP + H(+)
- Pfk2, ADP-dependent 6-phosphofructokinase (COG4809; EC 2.7.1.146): CHINAEXTREME_RS19230 (WP_010546697.1, 457 aa)
  beta-D-fructose 6-phosphate + ADP = beta-D-fructose 1,6-bisphosphate + AMP + H(+)
- FbaB, Fructose bisphosphate aldolase, class IA (COG1830; EC 4.1.2.13): CHINAEXTREME_RS00240 (WP_007140351.1, 265 aa), CHINAEXTREME_RS19220 (WP_007140608.1, 264 aa)
  beta-D-fructose 1,6-bisphosphate = D-glyceraldehyde 3-phosphate + dihydroxyacetone phosphate
- TpiA, Triosephosphate isomerase (COG0149; EC 5.3.1.1): CHINAEXTREME_RS07875 (WP_007140095.1, 233 aa), CHINAEXTREME_RS12855 (WP_007141754.1, 214 aa)
  D-glyceraldehyde 3-phosphate = dihydroxyacetone phosphate
- GapA, Glyceraldehyde-3-phosphate dehydrogenase (COG0057; EC 1.2.1.12): CHINAEXTREME_RS03225 (WP_007141026.1, 354 aa), CHINAEXTREME_RS03230 (WP_007141027.1, 361 aa), CHINAEXTREME_RS19245 (WP_007140603.1, 357 aa)
  D-glyceraldehyde 3-phosphate + phosphate + NAD(+) = (2R)-3-phospho-glyceroyl phosphate + NADH + H(+)
- Pgk, 3-phosphoglycerate kinase (COG0126; EC 2.7.2.3): CHINAEXTREME_RS03220 (WP_007141025.1, 412 aa)
  (2R)-3-phosphoglycerate + ATP = (2R)-3-phospho-glyceroyl phosphate + ADP
- GpmI, Phosphoglycerate mutase, BPG-independent (COG0696; EC 5.4.2.12): CHINAEXTREME_RS01870 (WP_007142204.1, 507 aa)
  (2R)-2-phosphoglycerate = (2R)-3-phosphoglycerate
- Eno, Enolase (COG0148; EC 4.2.1.11): CHINAEXTREME_RS11275 (WP_007143650.1, 401 aa)
  (2R)-2-phosphoglycerate = phosphoenolpyruvate + H2O
- PykF, Pyruvate kinase (COG0469; EC 2.7.1.40): CHINAEXTREME_RS00505 (WP_007143768.1, 605 aa)
  pyruvate + ATP = phosphoenolpyruvate + ADP + H(+)
Not found in this genome: Glk (COG0837), Hxk (COG5026), OxdD (COG2140), PfkA (COG0205), Fba (COG0191), Fba1 (COG3588), GpmA (COG0588), ApgM (COG3635)
